Metabolic network rhea_KORCO of Korarchaeum cryptofilum (strain OPF8): one group of reactions.

- tRNA pseudouridine(55) synthase: uridine(55) in tRNA <=> pseudouridine(55) in tRNA [generic compartment 1]. Genes: KCR_RS08330 or KCR_RS08250

Group: Isomerases: intramolecular transferases (EC 5.4)
